Multi-process regulation > TOR (Target Of Rapamycin) signalling > TOR kinase substrates > TOR-dependent ribosomal protein S6 kinase (S6K)
Amborella trichopoda, MapMan bin assignment (PLAZA 5.0)

Identifier: 27.10.2.1
Parent bin: Multi-process regulation > TOR (Target Of Rapamycin) signalling > TOR kinase substrates

Genes assigned to this bin (2):
- ATR0624G136
- ATR1127G211
